Organism: Populus trichocarpa
Source: MapMan bin assignment (PLAZA 5.0)

Genes assigned to this bin (2):
- LOC7468473 (ferredoxin-thioredoxin reductase, variable chain, chloroplastic)
- LOC7497763 (ferredoxin-thioredoxin reductase, variable chain)

MapMan bin: Redox homeostasis > thiol-based redox regulation > thioredoxin reductase activities > ferredoxin-dependent thioredoxin reductase (FTR) complex > subunit alpha
Identifier: 10.4.1.2.1
Parent bin: Redox homeostasis > thiol-based redox regulation > thioredoxin reductase activities > ferredoxin-dependent thioredoxin reductase (FTR) complex
